Organism: Allium sativum
Source: MapMan bin assignment (PLAZA 5.0)

Genes assigned to this bin (4):
Asa4G02988, Asa8G03875, Asa5G04964, Asa2G05874

MapMan bin: Protein homeostasis > ubiquitin-proteasome system > ubiquitin-fold protein conjugation > RUB/NEDD8 conjugation (neddylation) > RUB ligase E3 activities > RUB ligase E3 protein (RBX1)
Identifier: 19.2.2.3.4.1
Parent bin: Protein homeostasis > ubiquitin-proteasome system > ubiquitin-fold protein conjugation > RUB/NEDD8 conjugation (neddylation) > RUB ligase E3 activities
